Organism: Triticum dicoccoides
Source: MapMan bin assignment (PLAZA 5.0)

Genes assigned to this bin (18):
LOC119353016 LOC119362073 LOC119362074 LOC119362079 TRIDC2AG007370 TRIDC2AG007380 TRIDC2AG007400 TRIDC2AG007410 TRIDC2AG007420 TRIDC2AG007440 TRIDC2BG008550 TRIDC2BG008580 TRIDC2BG008590 TRIDC2BG008600 TRIDC5AG027370 TRIDC5AG027400 TRIDC5BG028590 TRIDC5BG028620

MapMan bin: Photosynthesis > calvin cycle > ribulose-1,5-bisphosphat carboxylase/oxygenase (RuBisCo) activity > RuBisCo heterodimer > small subunit
Identifier: 1.2.1.1.2
Parent bin: Photosynthesis > calvin cycle > ribulose-1,5-bisphosphat carboxylase/oxygenase (RuBisCo) activity > RuBisCo heterodimer
